Organism: Intrasporangium calvum DSM 43043. Proteins placed by automatic annotation (unreviewed entries).

Sub-pathway: (S)-malate from fumarate
Step 1 of 1: fumarate hydratase (EC 4.2.1.2). Genes: fumC (Intca_0703, E6SAJ7)
  (S)-malate = fumarate + H2O [RHEA:12460]

Sub-pathway: isocitrate from oxaloacetate
Step 1 of 2: citrate synthase (unknown stereospecificity) (EC 2.3.3.16); citrate (Si)-synthase (EC 2.3.3.1). Genes: Intca_2606 (E6S815), Intca_0823 (E6SBM4)
  oxaloacetate + acetyl-CoA + H2O = citrate + CoA + H(+) [RHEA:16845]
Step 2 of 2: aconitate hydratase (EC 4.2.1.3). Genes: Intca_1927 (E6SBS9)
  citrate = D-threo-isocitrate [RHEA:10336]

Sub-pathway: succinyl-CoA from 2-oxoglutarate (dehydrogenase route)
Step 1 of 1: dihydrolipoyllysine-residue succinyltransferase (EC 2.3.1.61); oxoglutarate dehydrogenase (succinyl-transferring) (EC 1.2.4.2). Genes: Intca_2477 (E6S750)
  N(6)-[(R)-dihydrolipoyl]-L-lysyl-[protein] + succinyl-CoA = N(6)-[(R)-S(8)-succinyldihydrolipoyl]-L-lysyl-[protein] + CoA [RHEA:15213]
  N(6)-[(R)-lipoyl]-L-lysyl-[protein] + 2-oxoglutarate + H(+) = N(6)-[(R)-S(8)-succinyldihydrolipoyl]-L-lysyl-[protein] + CO2 [RHEA:12188]

Sub-pathway: succinate from succinyl-CoA (ligase route)
Step 1 of 1: succinate--CoA ligase (ADP-forming) (EC 6.2.1.5); succinate--CoA ligase (GDP-forming) (EC 6.2.1.4). Genes: sucC (Intca_1062, E6SDG3), sucD (Intca_1063, E6SDG4)
  succinate + ATP + CoA = succinyl-CoA + ADP + phosphate [RHEA:17661]
  GTP + succinate + CoA = succinyl-CoA + GDP + phosphate [RHEA:22120]

Not placed at a step:
Other members. Genes: Intca_0748 (E6SB31)

Pathway: tricarboxylic acid cycle (carbohydrate metabolism) in Intrasporangium calvum DSM 43043.
